Carbohydrates and related molecules in Aeromicrobium erythreum AR18
Subsystem of EMBL GEMs Aeromicrobium erythreum AR18, a genome-scale metabolic model of Aeromicrobium erythreum AR18. It holds 6 reactions and 2 genes.
The model file names no subsystems; reactions are grouped by the subsystem or pathway that their identifiers have in BiGG, VMH, KEGG or MetaCyc, so a group may be only a fragment of its pathway.

1. Aldehyde dehydrogenase  propanal  NAD
   H2O + NAD+ + Propanal → 2 H+ + NADH + Propionate (n-C3:0)  (cytosol)
   Genes: WP_067855019.1

2. Aldehyde dehydrogenase  aminoacetaldehyde  NAD
   H2O + NAD+ + Aminoacetaldehyde → Glycine + H+ + NADH  (cytosol)
   Genes: WP_067855019.1

3. Aldehyde dehydrogenase  hexanal  NAD, EC 1.2.1.3, 1.2.1.36, 1.2.1.48
   H2O + NAD+ + Hexanal → 2 H+ + Hexanoate (n-C6:0) + NADH  (cytosol)
   Genes: WP_067855019.1

4. Arabinose reductase, EC 1.1.1.2, 1.1.1.21
   L-Arabinose + H+ + NADPH ⇌ NADP+ + L Arabinitol  (cytosol)
   Genes: WP_067859247.1

5. Inositol catabolic reactions  lumped
   ATP + 2-Inosose → ADP + Dihydroxyacetone phosphate + 2 H+ + Malonate semialdehyde  (cytosol)

6. B phosphoglucomutase, EC 5.4.2.6
   Beta D glucose 6 phosphate ⇌ Beta D Glucose 1 phosphate  (cytosol)